DTTP biosynthesis in Sutterella wadsworthensis HGA0223

Class: Pyrimidine metabolism. Proteins placed by automatic annotation (unreviewed entries).

Member: thymidylate synthase (EC 2.1.1.45). Genes: thyA (HMPREF1476_01772, S3BAR4)
  dUMP + (6R)-5,10-methylene-5,6,7,8-tetrahydrofolate = 7,8-dihydrofolate + dTMP [RHEA:12104]
